AMP biosynthesis via salvage pathway in Pelecanus crispus

Class: Purine metabolism. Proteins placed by automatic annotation (unreviewed entries).

Sub-pathway: AMP from adenine
Step 1 of 1: adenine phosphoribosyltransferase (EC 2.4.2.7). Genes: N334_06704 (A0A091SKM3)
  AMP + diphosphate = 5-phospho-alpha-D-ribose 1-diphosphate + adenine [RHEA:16609]

Sub-pathway: AMP from adenosine
Step 1 of 1: adenosine kinase (EC 2.7.1.20). Genes: N334_13942 (A0A091SNS4)
  adenosine + ATP = AMP + ADP + H(+) [RHEA:20824]
